Valine, leucine and isoleucine biosynthesis - Halomonas profundus
KEGG pathway hpro00290
Organism: Halomonas profundus (Prokaryotes > Bacteria > other Gammaproteobacteria > Halomonas)
Projected from a reference pathway through KEGG orthologs, so not all of it need apply to this organism.
Class: Metabolism > Amino acid metabolism

## Valine/isoleucine biosynthesis, pyruvate => valine / 2-oxobutanoate => isoleucine (module M00019, complete in this genome)
1. Pyruvate => (S)-2-Acetolactate. (S)-2-Acetolactate + CO2 <=> 2 Pyruvate (R00226, EC 2.2.1.6). Catalysed by acetolactate synthase I/II/III large subunit: LMS44_05015, LMS44_10470, LMS44_18570, LMS44_19330; acetolactate synthase I/III small subunit: ilvN (LMS44_18565).
2. (S)-2-Acetolactate <=> 3-Hydroxy-3-methyl-2-oxobutanoic acid (R05071, EC 1.1.1.86). Catalysed by ketol-acid reductoisomerase: ilvC (LMS44_05850).
3. 3-Hydroxy-3-methyl-2-oxobutanoic acid <=> (R)-2,3-Dihydroxy-3-methylbutanoate. (R)-2,3-Dihydroxy-3-methylbutanoate + NADP+ <=> 3-Hydroxy-3-methyl-2-oxobutanoic acid + NADPH + H+ (R04440, EC 1.1.1.86). Catalysed by ketol-acid reductoisomerase: ilvC.
* Alternative to steps 2-3: (S)-2-Acetolactate => (R)-2,3-Dihydroxy-3-methylbutanoate. (R)-2,3-Dihydroxy-3-methylbutanoate + NADP+ <=> (S)-2-Acetolactate + NADPH + H+ (R04439, EC 1.1.1.86). Catalysed by ketol-acid reductoisomerase: ilvC.
4. (R)-2,3-Dihydroxy-3-methylbutanoate => 3-Methyl-2-oxobutanoic acid. (R)-2,3-Dihydroxy-3-methylbutanoate <=> 3-Methyl-2-oxobutanoic acid + H2O (R04441, EC 4.2.1.9). Catalysed by dihydroxy-acid dehydratase: ilvD (LMS44_07215), ilvD (LMS44_15225).
5. 3-Methyl-2-oxobutanoic acid => L-Valine. L-Valine + 2-Oxoglutarate <=> 3-Methyl-2-oxobutanoic acid + L-Glutamate (R01214, EC 2.6.1.42). Catalysed by branched-chain amino acid aminotransferase: LMS44_01840, LMS44_02610, LMS44_03195.
6. New starting compound: 2-Oxobutanoate => (S)-2-Aceto-2-hydroxybutanoate. Pyruvate + 2-Oxobutanoate <=> (S)-2-Aceto-2-hydroxybutanoate + CO2 (R08648, EC 2.2.1.6). Catalysed by acetolactate synthase I/II/III large subunit: LMS44_05015, LMS44_10470, LMS44_18570, LMS44_19330; acetolactate synthase I/III small subunit: ilvN.
7. (S)-2-Aceto-2-hydroxybutanoate <=> (R)-3-Hydroxy-3-methyl-2-oxopentanoate (R05069, EC 1.1.1.86). Catalysed by ketol-acid reductoisomerase: ilvC.
8. (R)-3-Hydroxy-3-methyl-2-oxopentanoate <=> (R)-2,3-Dihydroxy-3-methylpentanoate. (R)-2,3-Dihydroxy-3-methylpentanoate + NADP+ <=> (R)-3-Hydroxy-3-methyl-2-oxopentanoate + NADPH + H+ (R05068, EC 1.1.1.86). Catalysed by ketol-acid reductoisomerase: ilvC.
9. (R)-2,3-Dihydroxy-3-methylpentanoate => (S)-3-Methyl-2-oxopentanoic acid. (R)-2,3-Dihydroxy-3-methylpentanoate <=> (S)-3-Methyl-2-oxopentanoic acid + H2O (R05070, EC 4.2.1.9). Catalysed by dihydroxy-acid dehydratase: ilvD.
10. (S)-3-Methyl-2-oxopentanoic acid => L-Isoleucine. L-Isoleucine + 2-Oxoglutarate <=> (S)-3-Methyl-2-oxopentanoic acid + L-Glutamate (R02199, EC 2.6.1.42). Catalysed by branched-chain amino acid aminotransferase: LMS44_01840, LMS44_02610, LMS44_03195.

## Leucine biosynthesis, 2-oxoisovalerate => 2-oxoisocaproate (module M00432, complete in this genome)
1. 3-Methyl-2-oxobutanoic acid + Acetyl-CoA => alpha-Isopropylmalate. alpha-Isopropylmalate + CoA <=> Acetyl-CoA + 3-Methyl-2-oxobutanoic acid + H2O (R01213, EC 2.3.3.13). Catalysed by 2-isopropylmalate synthase: leuA (LMS44_08285), LMS44_16825.
2. alpha-Isopropylmalate <=> (2R,3S)-3-Isopropylmalate. alpha-Isopropylmalate <=> 2-Isopropylmaleate + H2O (R03968, EC 4.2.1.33). Catalysed by 3-isopropylmalate/(R)-2-methylmalate dehydratase large subunit: leuC (LMS44_02765), leuC (LMS44_12675); 3-isopropylmalate/(R)-2-methylmalate dehydratase small subunit: leuD (LMS44_02770), leuD (LMS44_12670). Then: (2R,3S)-3-Isopropylmalate <=> 2-Isopropylmaleate + H2O (R04001, EC 4.2.1.33). Catalysed by 3-isopropylmalate/(R)-2-methylmalate dehydratase large subunit: leuC; 3-isopropylmalate/(R)-2-methylmalate dehydratase small subunit: leuD.
3. (2R,3S)-3-Isopropylmalate => 4-Methyl-2-oxopentanoate. (2R,3S)-3-Isopropylmalate + NAD+ <=> (2S)-2-Isopropyl-3-oxosuccinate + NADH + H+ (R04426, EC 1.1.1.85). Catalysed by 3-isopropylmalate dehydrogenase: leuB (LMS44_12665). Then: 4-Methyl-2-oxopentanoate + CO2 <=> (2S)-2-Isopropyl-3-oxosuccinate (R01652). Non-enzymatic.

## Isoleucine biosynthesis, pyruvate => 2-oxobutanoate (module M00535, partly present)
1. Pyruvate => (R)-2-Methylmalate. Reaction R07399. No gene is listed for this step.
2. (R)-2-Methylmalate => 2-Methylmaleate. (R)-2-Methylmalate <=> 2-Methylmaleate + H2O (R03896, EC 4.2.1.35). Catalysed by 3-isopropylmalate/(R)-2-methylmalate dehydratase large subunit: leuC; 3-isopropylmalate/(R)-2-methylmalate dehydratase small subunit: leuD.
3. 2-Methylmaleate => D-erythro-3-Methylmalate. 2-Methylmaleate + H2O <=> D-erythro-3-Methylmalate (R03898, EC 4.2.1.35). Catalysed by 3-isopropylmalate/(R)-2-methylmalate dehydratase large subunit: leuC; 3-isopropylmalate/(R)-2-methylmalate dehydratase small subunit: leuD.
4. D-erythro-3-Methylmalate => 2-Oxobutanoate. 2-Oxobutanoate + CO2 + NADH + H+ <=> D-erythro-3-Methylmalate + NAD+ (R00994, EC 1.1.1.85). Catalysed by 3-isopropylmalate dehydrogenase: leuB.

## Further reactions
* L-Threonine => 2-Oxobutanoate. L-Threonine <=> 2-Oxobutanoate + Ammonia (R00996, EC 4.3.1.19). Catalysed by threonine dehydratase: ilvA (LMS44_00110).
* 3-Methyl-2-oxobutanoic acid <=> L-Valine. L-Valine + Pyruvate <=> 3-Methyl-2-oxobutanoic acid + L-Alanine (R01215, EC 2.6.1.66). Catalysed by alanine-synthesizing transaminase: LMS44_06735.
* L-Leucine <=> 4-Methyl-2-oxopentanoate. L-Leucine + 2-Oxoglutarate <=> 4-Methyl-2-oxopentanoate + L-Glutamate (R01090, EC 2.6.1.42). Catalysed by branched-chain amino acid aminotransferase: LMS44_01840, LMS44_02610, LMS44_03195.

## Modules complete in this genome
* Valine/isoleucine biosynthesis, pyruvate => valine / 2-oxobutanoate => isoleucine (M00019)
* Isoleucine biosynthesis, threonine => 2-oxobutanoate => isoleucine (M00570)
* Leucine biosynthesis, 2-oxoisovalerate => 2-oxoisocaproate (M00432)
